2-deoxy-D-ribose 1-phosphate degradation in Clostridium grantii DSM 8605

Class: Carbohydrate degradation. Proteins placed by automatic annotation (unreviewed entries).

Sub-pathway: D-glyceraldehyde 3-phosphate and acetaldehyde from 2-deoxy-alpha-D-ribose 1-phosphate
Step 2 of 2: deoxyribose-phosphate aldolase (EC 4.1.2.4). Genes: deoC (SAMN02745207_00151, A0A1M5QK91)
  2-deoxy-D-ribose 5-phosphate = D-glyceraldehyde 3-phosphate + acetaldehyde [RHEA:12821]
